# Dorso-ventral axis formation - Temnothorax americanus
KEGG pathway tame04320
Organism: Temnothorax americanus (Eukaryotes > Animals > Insects > Hymenoptera)
Derived from the reference map by orthology, which does not show that the pathway is active here.
Only part of this genome's gene assignments is listed here.
Class: Organismal Systems > Development and regeneration

## Interactions and regulation (reference wiring, genes placed by orthology)
Aos inhibits Egfr.
Egfr activates Drk.
Sos binds Drk.
Ras85d binds Drk.
Ras85d activates Raf.
Raf phosphorylates Dsor1.
Dsor1 phosphorylates Rl.
Rl phosphorylates Pnt.
Rl inhibits Aop.

## Genes
Aos (143894105): protein giant-lens (argos) [K02104]
143895616: bruno [K02177]
N (143900781): Notch 1 [K02599]
Orb2 (143895898): cytoplasmic polyadenylation element-binding protein [K02602]
Orb (143903476): cytoplasmic polyadenylation element-binding protein [K02602]
Pnt (143907209): C-ets-1 [K02678]
Sos (143903603): son of sevenless [K03099]
Aop (143901457): ETS translocation variant 6/7 [K03211]
Egfr (143895499): epidermal growth factor receptor [K04361; EC 2.7.10.1]
Drk (143893319): growth factor receptor-bound protein 2 [K04364]
Raf (143900623): B-Raf proto-oncogene serine/threonine-protein kinase [K04365; EC 2.7.11.1]
Dsor1 (143906160): mitogen-activated protein kinase kinase 1 [K04368; EC 2.7.12.2]
Rl (143900608): mitogen-activated protein kinase 1/3 [K04371; EC 2.7.11.24]
Ras85d (143906297): GTPase KRas [K07827]
